EMBL GEMs Borrelia anserina Es: Exchange and demand reactions
Organism: Borrelia anserina Es
109 reactions.

Boundary reactions, extracellular space, both ways: H2O; H+; 2-Oxobutanoate; 2-Phosphoglycolate; L-Leucine; 4-Aminobenzoate; 4-Hydroxybenzaldehyde; 4-Hydroxy-benzyl alcohol; Chloride; L-alanine-D-glutamate-meso-2,6-diaminoheptanedioate-D-alanine; Acetaldehyde; N-Acetyl-D-glucosamine; Acetate; Choline; N-Acetyl-D-mannosamine; Phosphate; Riboflavin; Ammonium; Adenine; Aminoimidazole-riboside; D-Alanyl-D-alanine; L-Asparagine; L-Glutamine; L-Threonine; L-Arginine; Cys-Gly; Maltose; N-Acetyl-D-glucosamine(anhydrous)N-Acetylmuramic acid; D Arabinose; Fe3+; L-Lysine; Ornithine; L-Aspartate; L-Phenylalanine; Potassium; L-Proline; Methanol; Butyrate (n-C4:0); Benzoate; Calcium; Chorismate; N,N'-diacetylchitobiose; Magnesium; Mn2+; Co2+; Zinc; Formate; Oxalate; CO2; Cu2+; O2; L-Glutamate; Cytidine; Deoxyadenosine; Deoxycytidine; D-Lactate; Hexadecanoate (n-C16:0); Octadecanoate (n-C18:0); Tetradecanoate (n-C14:0); Ethanolamine; Ethanol; H2; Fe2+; Folate; D-Fructose; Fumarate; Sn-Glycero-3-phosphocholine; Sn-Glycero-3-phosphoethanolamine; Glycerophosphoglycerol; Sn-Glycero-3-phospho-1-inositol; Glycerophosphoserine; D-Glucuronate; Glycerol 3-phosphate; Glycine betaine; Glycolate; Glycerol; GMP; Guanine; Hydrogen sulfide; L-Histidine; Hypoxanthine; L-Isoleucine; Myo-Inositol; L-Lactate; D-Mannose 1-phosphate; D-Mannose; L-Methionine; Undecaprenyl diphosphate; Nicotinate; NMN; Nitrite; Nitrate; (R)-Pantothenate; Propionate (n-C3:0); L-Prolinylglycine; Pyruvate; Sulfate; L-Tryptophan; L-Tyrosine; L-Valine; Sulfite; Thiamin; Thymidine; Toluene; Trehalose; Thiosulfate; Undecaprenyl phosphate; Xanthine.

Boundary reactions, cytosol, leaves the system: (2R,4S)-2-methyl-2,3,3,4-tetrahydroxytetrahydrofuran.